Glycerol degradation via glycerol kinase pathway in Vibrio renipiscarius

Class: Polyol metabolism. Proteins placed by automatic annotation (unreviewed entries).

Sub-pathway: sn-glycerol 3-phosphate from glycerol
Step 1 of 1: glycerol kinase (EC 2.7.1.30). Genes: glpK (OJ16_13920, A0A0C2N8F4)
  glycerol + ATP = sn-glycerol 3-phosphate + ADP + H(+) [RHEA:21644]
